# Glutathione metabolism - Paenilisteria weihenstephanensis
KEGG pathway lwi00480
Organism: Paenilisteria weihenstephanensis (Prokaryotes > Bacteria > Bacilli > Paenilisteria)
Genes are placed on KEGG's reference pathway by orthology. The organism may not use every step.
Class: Metabolism > Metabolism of other amino acids

Reactions
L-Glutamate => gamma-L-Glutamyl-L-cysteine. ATP + L-Glutamate + L-Cysteine <=> ADP + Orthophosphate + gamma-L-Glutamyl-L-cysteine (R00894, EC 6.3.2.2). Catalysed by glutamate---cysteine ligase: UE46_00195.
NADPH + Glutathione disulfide => NADP+ + Glutathione. 2 Glutathione + NADP+ <=> Glutathione disulfide + NADPH + H+ (R00115, EC 1.8.1.7). Catalysed by glutathione reductase (NADPH): UE46_02380.
Glutathione => Glutathione disulfide. Hydrogen peroxide + 2 Glutathione <=> Glutathione disulfide + 2 H2O (R00274, EC 1.11.1.9). Catalysed by glutathione peroxidase: UE46_05630.
NADP+ => NADPH. Isocitrate + NADP+ <=> 2-Oxoglutarate + CO2 + NADPH + H+ (R00267, EC 1.1.1.42). Catalysed by isocitrate dehydrogenase: UE46_09660.
NADP+ => NADPH. 6-Phospho-D-gluconate + NADP+ <=> D-Ribulose 5-phosphate + CO2 + NADPH + H+ (R01528, EC 1.1.1.44). Catalysed by 6-phosphogluconate dehydrogenase: UE46_08475.
NADP+ => NADPH. beta-D-Glucose 6-phosphate + NADP+ <=> D-Glucono-1,5-lactone 6-phosphate + NADPH + H+ (R02736, EC 1.1.1.363, 1.1.1.49). Catalysed by glucose-6-phosphate 1-dehydrogenase: UE46_06610.
